Organism: Haloechinothrix aidingensis. Proteins placed by automatic annotation (unreviewed entries).

Sub-pathway: L-tryptophan from chorismate
Step 1 of 5: anthranilate synthase (EC 4.1.3.27). Genes: trpE (H0B56_08785, A0A838A9U5)
  chorismate + L-glutamine = anthranilate + pyruvate + L-glutamate + H(+) [RHEA:21732]
Step 2 of 5: anthranilate phosphoribosyltransferase (EC 2.4.2.18). Genes: trpD (H0B56_08605, A0A838A8D7)
  N-(5-phospho-beta-D-ribosyl)anthranilate + diphosphate = 5-phospho-alpha-D-ribose 1-diphosphate + anthranilate [RHEA:11768]
Step 4 of 5: indole-3-glycerol-phosphate synthase (EC 4.1.1.48). Genes: trpC (H0B56_08795, A0A838A308)
  1-(2-carboxyphenylamino)-1-deoxy-D-ribulose 5-phosphate + H(+) = (1S,2R)-1-C-(indol-3-yl)glycerol 3-phosphate + CO2 + H2O [RHEA:23476]
Step 5 of 5: tryptophan synthase (EC 4.2.1.20). Genes: trpB (H0B56_08800, A0A837ZZG3), trpA (H0B56_08805, A0A838A8F6), trpB (H0B56_18350, A0A838AE70)
  (1S,2R)-1-C-(indol-3-yl)glycerol 3-phosphate + L-serine = D-glyceraldehyde 3-phosphate + L-tryptophan + H2O [RHEA:10532]

Pathway: L-tryptophan biosynthesis (amino-acid biosynthesis) in Haloechinothrix aidingensis.
